A KEGG organism pathway
Organism: Ictalurus furcatus (blue catfish) (Eukaryotes > Animals > Fishes > Siluriformes)
Genes are placed on KEGG's reference pathway by orthology. The organism may not use every step.

## Reaction sequence 1
Step 1: L-Leucine <=> 4-Methyl-2-oxopentanoate. L-Leucine + 2-Oxoglutarate <=> 4-Methyl-2-oxopentanoate + L-Glutamate (R01090, EC 2.6.1.42). Catalysed by branched-chain amino acid aminotransferase: bcat2 (128603685), bcat1 (128623174).
Step 2: 4-Methyl-2-oxopentanoate + Enzyme N6-(lipoyl)lysine => [Dihydrolipoyllysine-residue (2-methylpropanoyl)transferase] S-(3-methylbutanoyl)dihydrolipoyllysine. 4-Methyl-2-oxopentanoate + Thiamin diphosphate <=> 3-Methyl-1-hydroxybutyl-ThPP + CO2 (R07601, EC 1.2.4.4). Catalysed by 2-oxoisovalerate dehydrogenase E1 component subunit alpha: bckdha (128606498); 2-oxoisovalerate dehydrogenase E1 component subunit beta: bckdhb (128613115). Then: 3-Methyl-1-hydroxybutyl-ThPP + Enzyme N6-(lipoyl)lysine <=> [Dihydrolipoyllysine-residue (2-methylpropanoyl)transferase] S-(3-methylbutanoyl)dihydrolipoyllysine + Thiamin diphosphate (R07602, EC 1.2.4.4). Catalysed by 2-oxoisovalerate dehydrogenase E1 component subunit alpha: bckdha; 2-oxoisovalerate dehydrogenase E1 component subunit beta: bckdhb.
Step 3: [Dihydrolipoyllysine-residue (2-methylpropanoyl)transferase] S-(3-methylbutanoyl)dihydrolipoyllysine => 3-Methylbutanoyl-CoA + Enzyme N6-(dihydrolipoyl)lysine. 3-Methylbutanoyl-CoA + Enzyme N6-(dihydrolipoyl)lysine <=> CoA + [Dihydrolipoyllysine-residue (2-methylpropanoyl)transferase] S-(3-methylbutanoyl)dihydrolipoyllysine (R04097, EC 2.3.1.168). Catalysed by 2-oxoisovalerate dehydrogenase E2 component (dihydrolipoyl transacylase): 128609685, dbt (128613335).
Step 4: Enzyme N6-(dihydrolipoyl)lysine => Enzyme N6-(lipoyl)lysine. Enzyme N6-(dihydrolipoyl)lysine + NAD+ <=> Enzyme N6-(lipoyl)lysine + NADH + H+ (R07618, EC 1.8.1.4). Catalysed by dihydrolipoyl dehydrogenase: dldh (128618515).
Step 5: From the product of step 3: 3-Methylbutanoyl-CoA => 3-Methylcrotonyl-CoA. 3-Methylbutanoyl-CoA + FAD <=> 3-Methylcrotonyl-CoA + FADH2 (R04095, EC 1.3.8.4, 1.3.8.7). Catalysed by acyl-CoA dehydrogenase: acadm (128621527); isovaleryl-CoA dehydrogenase: ivd (128612506).
Step 6: 3-Methylcrotonyl-CoA => 3-Methylglutaconyl-CoA. ATP + 3-Methylcrotonyl-CoA + HCO3- <=> ADP + Orthophosphate + 3-Methylglutaconyl-CoA (R04138, EC 6.4.1.4). Catalysed by 3-methylcrotonyl-CoA carboxylase alpha subunit: mccc1 (128614246); 3-methylcrotonyl-CoA carboxylase beta subunit: mccc2 (128599340), si:ch211-198n5.11 (128607969).
Step 7: 3-Methylglutaconyl-CoA <=> (S)-3-Hydroxy-3-methylglutaryl-CoA. (S)-3-Hydroxy-3-methylglutaryl-CoA <=> 3-Methylglutaconyl-CoA + H2O (R02085, EC 4.2.1.18). Catalysed by methylglutaconyl-CoA hydratase: auh (128620150).
Step 8: (S)-3-Hydroxy-3-methylglutaryl-CoA => Acetoacetate. (S)-3-Hydroxy-3-methylglutaryl-CoA <=> Acetyl-CoA + Acetoacetate (R01360, EC 4.1.3.4). Catalysed by hydroxymethylglutaryl-CoA lyase: hmgcl (128612479).

## Reaction sequence 2
Step 1: Propanoyl-CoA => (S)-Methylmalonyl-CoA. ATP + Propanoyl-CoA + HCO3- <=> ADP + Orthophosphate + (S)-Methylmalonyl-CoA (R01859, EC 6.4.1.3). Catalysed by propionyl-CoA carboxylase alpha subunit: pcca (128601795); propionyl-CoA carboxylase beta subunit: pccb (128621653).
Step 2: (S)-Methylmalonyl-CoA <=> (R)-Methylmalonyl-CoA. (R)-Methylmalonyl-CoA <=> (S)-Methylmalonyl-CoA (R02765, EC 5.1.99.1). Catalysed by methylmalonyl-CoA/ethylmalonyl-CoA epimerase: mcee (128602669).
Step 3: (R)-Methylmalonyl-CoA <=> Succinyl-CoA (R00833, EC 5.4.99.2). Catalysed by methylmalonyl-CoA mutase: mmut (128601160).

## Further reactions
3-Methyl-2-oxobutanoic acid + Thiamin diphosphate => 2-Methyl-1-hydroxypropyl-ThPP. 3-Methyl-2-oxobutanoic acid + Thiamin diphosphate <=> 2-Methyl-1-hydroxypropyl-ThPP + CO2 (R07599, EC 1.2.4.4). Catalysed by 2-oxoisovalerate dehydrogenase E1 component subunit alpha: bckdha; 2-oxoisovalerate dehydrogenase E1 component subunit beta: bckdhb.
2-Methyl-1-hydroxypropyl-ThPP + Enzyme N6-(lipoyl)lysine <=> [Dihydrolipoyllysine-residue (2-methylpropanoyl)transferase] S-(2-methylpropanoyl)dihydrolipoyllysine + Thiamin diphosphate (R07600, EC 1.2.4.4). Catalysed by 2-oxoisovalerate dehydrogenase E1 component subunit alpha: bckdha; 2-oxoisovalerate dehydrogenase E1 component subunit beta: bckdhb.
(S)-3-Methyl-2-oxopentanoic acid + Thiamin diphosphate => 2-Methyl-1-hydroxybutyl-ThPP. (S)-3-Methyl-2-oxopentanoic acid + Thiamin diphosphate <=> 2-Methyl-1-hydroxybutyl-ThPP + CO2 (R07603, EC 1.2.4.4). Catalysed by 2-oxoisovalerate dehydrogenase E1 component subunit alpha: bckdha; 2-oxoisovalerate dehydrogenase E1 component subunit beta: bckdhb.
Enzyme N6-(lipoyl)lysine + 2-Methyl-1-hydroxybutyl-ThPP => [Dihydrolipoyllysine-residue (2-methylpropanoyl)transferase] S-(2-methylbutanoyl)dihydrolipoyllysine + Thiamin diphosphate. 2-Methyl-1-hydroxybutyl-ThPP + Enzyme N6-(lipoyl)lysine <=> [Dihydrolipoyllysine-residue (2-methylpropanoyl)transferase] S-(2-methylbutanoyl)dihydrolipoyllysine + Thiamin diphosphate (R07604, EC 1.2.4.4). Catalysed by 2-oxoisovalerate dehydrogenase E1 component subunit alpha: bckdha; 2-oxoisovalerate dehydrogenase E1 component subunit beta: bckdhb.
[Dihydrolipoyllysine-residue (2-methylpropanoyl)transferase] S-(2-methylbutanoyl)dihydrolipoyllysine => (S)-2-Methylbutanoyl-CoA + Enzyme N6-(dihydrolipoyl)lysine. (S)-2-Methylbutanoyl-CoA + Enzyme N6-(dihydrolipoyl)lysine <=> CoA + [Dihydrolipoyllysine-residue (2-methylpropanoyl)transferase] S-(2-methylbutanoyl)dihydrolipoyllysine (R03174, EC 2.3.1.168). Catalysed by 2-oxoisovalerate dehydrogenase E2 component (dihydrolipoyl transacylase): 128609685, dbt.
(S)-2-Methylbutanoyl-CoA => 2-Methylbut-2-enoyl-CoA. (S)-2-Methylbutanoyl-CoA + Acceptor <=> 2-Methylbut-2-enoyl-CoA + Reduced acceptor (R03172, EC 1.3.8.1, 1.3.8.5, 1.3.8.7). Catalysed by butyryl-CoA dehydrogenase: acads (128620583); acyl-CoA dehydrogenase: acadm; short-chain 2-methylacyl-CoA dehydrogenase: acadsb (128617107).
2-Methylbut-2-enoyl-CoA => (2S,3S)-3-Hydroxy-2-methylbutanoyl-CoA. (2S,3S)-3-Hydroxy-2-methylbutanoyl-CoA <=> 2-Methylbut-2-enoyl-CoA + H2O (R04204, EC 4.2.1.17). Catalysed by enoyl-CoA hydratase: echs1 (128605818); enoyl-CoA hydratase / 3-hydroxyacyl-CoA dehydrogenase / 3,2-trans-enoyl-CoA isomerase: ehhadh (128608419); enoyl-CoA hydratase / long-chain 3-hydroxyacyl-CoA dehydrogenase: hadhab (128612244), hadhaa (128618654).
(2S,3S)-3-Hydroxy-2-methylbutanoyl-CoA <=> 2-Methylacetoacetyl-CoA. (2S,3S)-3-Hydroxy-2-methylbutanoyl-CoA + NAD+ <=> 2-Methylacetoacetyl-CoA + NADH + H+ (R04203, EC 1.1.1.178, 1.1.1.35). Catalysed by 3-hydroxyacyl-CoA dehydrogenase: hadh (128606022); enoyl-CoA hydratase / 3-hydroxyacyl-CoA dehydrogenase / 3,2-trans-enoyl-CoA isomerase: ehhadh; 3-hydroxyacyl-CoA dehydrogenase / 3-hydroxy-2-methylbutyryl-CoA dehydrogenase: hsd17b10 (128619628).
2-Methylacetoacetyl-CoA => Propanoyl-CoA + Acetyl-CoA. Propanoyl-CoA + Acetyl-CoA <=> CoA + 2-Methylacetoacetyl-CoA (R00927, EC 2.3.1.16). Catalysed by acetyl-CoA acyltransferase 2: acaa2 (128607699); acetyl-CoA acyltransferase: hadhb (128618997); acetyl-CoA acyltransferase 1: acaa1 (128599778).
Acetyl-CoA <=> Acetoacetyl-CoA. 2 Acetyl-CoA <=> CoA + Acetoacetyl-CoA (R00238, EC 2.3.1.16, 2.3.1.9). Catalysed by acetyl-CoA C-acetyltransferase: acat2 (128601111), acat1 (128620522); acetyl-CoA acyltransferase 2: acaa2; acetyl-CoA acyltransferase: hadhb; acetyl-CoA acyltransferase 1: acaa1.
Acetyl-CoA + Acetoacetyl-CoA => (S)-3-Hydroxy-3-methylglutaryl-CoA. (S)-3-Hydroxy-3-methylglutaryl-CoA + CoA <=> Acetyl-CoA + H2O + Acetoacetyl-CoA (R01978, EC 2.3.3.10). Catalysed by hydroxymethylglutaryl-CoA synthase: hmgcs1 (128620526).
[Dihydrolipoyllysine-residue (2-methylpropanoyl)transferase] S-(2-methylpropanoyl)dihydrolipoyllysine => 2-Methylpropanoyl-CoA + Enzyme N6-(dihydrolipoyl)lysine. 2-Methylpropanoyl-CoA + Enzyme N6-(dihydrolipoyl)lysine <=> CoA + [Dihydrolipoyllysine-residue (2-methylpropanoyl)transferase] S-(2-methylpropanoyl)dihydrolipoyllysine (R02662, EC 2.3.1.168). Catalysed by 2-oxoisovalerate dehydrogenase E2 component (dihydrolipoyl transacylase): 128609685, dbt.
2-Methylpropanoyl-CoA => 2-Methylprop-2-enoyl-CoA. 2-Methylpropanoyl-CoA + Acceptor <=> 2-Methylprop-2-enoyl-CoA + Reduced acceptor (R02661, EC 1.3.8.1, 1.3.8.5, 1.3.8.7, 1.3.99.-). Catalysed by butyryl-CoA dehydrogenase: acads; acyl-CoA dehydrogenase: acadm; short-chain 2-methylacyl-CoA dehydrogenase: acadsb; isobutyryl-CoA dehydrogenase: acad8 (128621095).
2-Methylprop-2-enoyl-CoA => (S)-3-Hydroxyisobutyryl-CoA. 2-Methylprop-2-enoyl-CoA + H2O <=> (S)-3-Hydroxyisobutyryl-CoA (R04224, EC 4.2.1.17). Catalysed by enoyl-CoA hydratase: echs1; enoyl-CoA hydratase / 3-hydroxyacyl-CoA dehydrogenase / 3,2-trans-enoyl-CoA isomerase: ehhadh; enoyl-CoA hydratase / long-chain 3-hydroxyacyl-CoA dehydrogenase: hadhab, hadhaa.
(S)-3-Hydroxyisobutyryl-CoA => (S)-3-Hydroxyisobutyrate. (S)-3-Hydroxyisobutyryl-CoA + H2O <=> CoA + (S)-3-Hydroxyisobutyrate (R05064, EC 3.1.2.4). Catalysed by 3-hydroxyisobutyryl-CoA hydrolase: hibch (128608477).
(S)-3-Hydroxyisobutyrate <=> (S)-Methylmalonate semialdehyde. (S)-3-Hydroxyisobutyrate + NAD+ <=> (S)-Methylmalonate semialdehyde + NADH + H+ (R05066, EC 1.1.1.31). Catalysed by 3-hydroxyisobutyrate dehydrogenase: hibadhb (128609341).
(S)-Methylmalonate semialdehyde => Methylmalonate. (S)-Methylmalonate semialdehyde + NAD+ + H2O <=> Methylmalonate + NADH + H+ (R03869, EC 1.2.1.3). Catalysed by aldehyde dehydrogenase (NAD+): 128598997, aldh16a1 (128604469), aldh3a1 (128621344), aldh3a2a (128621345), aldh3a2b (128622288); aldehyde dehydrogenase family 9 member A1: aldh9a1a.1 (128607960), aldh9a1b (128609742); aldehyde dehydrogenase family 7 member A1: aldh7a1 (128620112).
Methylmalonate => (R)-Methylmalonyl-CoA. Methylmalonate + CoA + ATP <=> (R)-Methylmalonyl-CoA + AMP + Diphosphate (R03383, EC 6.2.1.-). Catalysed by malonyl-CoA/methylmalonyl-CoA synthetase: acsf3 (128602802).
(S)-Methylmalonate semialdehyde => Methylmalonate. Methylmalonate + Hydrogen peroxide <=> (S)-Methylmalonate semialdehyde + Oxygen + H2O (R03871, EC 1.2.3.1). Catalysed by aldehyde oxidase: aox6 (128603168).
3-Methylcrotonyl-CoA <=> 3-Hydroxyisovaleryl-CoA. 3-Hydroxyisovaleryl-CoA <=> 3-Methylcrotonyl-CoA + H2O (R04137, EC 4.2.1.17). Catalysed by enoyl-CoA hydratase: echs1; enoyl-CoA hydratase / 3-hydroxyacyl-CoA dehydrogenase / 3,2-trans-enoyl-CoA isomerase: ehhadh; enoyl-CoA hydratase / long-chain 3-hydroxyacyl-CoA dehydrogenase: hadhab, hadhaa.
L-Valine <=> 3-Methyl-2-oxobutanoic acid. L-Valine + 2-Oxoglutarate <=> 3-Methyl-2-oxobutanoic acid + L-Glutamate (R01214, EC 2.6.1.42). Catalysed by branched-chain amino acid aminotransferase: bcat2, bcat1.
(R)-3-Amino-2-methylpropanoate <=> 2-Methyl-3-oxopropanoate. (R)-3-Amino-2-methylpropanoate + Pyruvate <=> 2-Methyl-3-oxopropanoate + L-Alanine (R02050, EC 2.6.1.40). Catalysed by alanine-glyoxylate transaminase / (R)-3-amino-2-methylpropionate-pyruvate transaminase: agxt2 (128622524).
2-Methyl-3-oxopropanoate => Propanoyl-CoA. 2-Methyl-3-oxopropanoate + CoA + NAD+ <=> Propanoyl-CoA + CO2 + NADH + H+ (R00922, EC 1.2.1.27). Catalysed by malonate-semialdehyde dehydrogenase (acetylating) / methylmalonate-semialdehyde dehydrogenase: aldh6a1 (128612428).
L-Isoleucine => (S)-3-Methyl-2-oxopentanoic acid. L-Isoleucine + H2O + Oxygen <=> (S)-3-Methyl-2-oxopentanoic acid + Ammonia + Hydrogen peroxide (R02197, EC 1.4.3.2). Catalysed by L-amino-acid oxidase: il4i1 (128621812).
L-Isoleucine <=> (S)-3-Methyl-2-oxopentanoic acid. L-Isoleucine + 2-Oxoglutarate <=> (S)-3-Methyl-2-oxopentanoic acid + L-Glutamate (R02199, EC 2.6.1.42). Catalysed by branched-chain amino acid aminotransferase: bcat2, bcat1.
L-3-Aminoisobutanoate <=> (S)-Methylmalonate semialdehyde. L-3-Aminoisobutanoate + 2-Oxoglutarate <=> (S)-Methylmalonate semialdehyde + L-Glutamate (R04188, EC 2.6.1.22). Catalysed by 4-aminobutyrate aminotransferase / (S)-3-amino-2-methylpropionate transaminase: abat (128624330).

This pathway is Valine, leucine and isoleucine degradation - Ictalurus furcatus (blue catfish).
KEGG pathway ifu00280
Class: Metabolism > Amino acid metabolism

## Modules complete in this genome
Leucine degradation, leucine => acetoacetate + acetyl-CoA (M00036)
Propanoyl-CoA metabolism, propanoyl-CoA => succinyl-CoA (M00741)
